Tetrahydrofolylpolyglutamate biosynthesis in Fusarium phyllophilum

Class: Cofactor biosynthesis. Proteins placed by automatic annotation (unreviewed entries).

Member: tetrahydrofolate synthase (EC 6.3.2.17). Genes: FPHYL_5510 (A0A8H5JW65), FPHYL_5509 (A0A8H5JY73)
  (6S)-5,6,7,8-tetrahydrofolyl-(gamma-L-Glu)(n) + L-glutamate + ATP = (6S)-5,6,7,8-tetrahydrofolyl-(gamma-L-Glu)(n+1) + ADP + phosphate + H(+) [RHEA:10580]
Other members. Genes: FPHYL_1795 (A0A8H5KDE6)
